Organism: Gossypium trilobum. Proteins placed by automatic annotation (unreviewed entries).

Sub-pathway: phenylpyruvate from prephenate
Step 1 of 1: prephenate dehydratase (EC 4.2.1.51); arogenate dehydratase (EC 4.2.1.91). Genes: Gotri_020790 (A0A7J9DAH8), Gotri_016446 (A0A7J9E4T3)
  prephenate + H(+) = 3-phenylpyruvate + CO2 + H2O [RHEA:21648]
  L-arogenate + H(+) = L-phenylalanine + CO2 + H2O [RHEA:12536]

Not placed at a step:
Other members. Genes: Gotri_011948 (A0A7J9DP37)

Pathway: L-phenylalanine biosynthesis (amino-acid biosynthesis) in Gossypium trilobum.
